Pathway: Quorum sensing - Chryseotalea sp. WA131a
KEGG pathway chrw02024
Organism: Chryseotalea sp. WA131a (Prokaryotes > Bacteria > Bacteroidota > Chryseotalea)
Derived from the reference map by orthology, which does not show that the pathway is active here.
Only part of this genome's gene assignments is listed here.
Class: Cellular Processes > Cellular community - prokaryotes

Genes:
  KA713_05425: aminodeoxychorismate/anthranilate synthase component II [K01658; EC 4.1.3.27]
  KA713_06420: AMP-binding protein [K01897; EC 6.2.1.3]
  secA (KA713_17425): preprotein translocase subunit SecA [K03070; EC 7.4.2.8]
  secE (KA713_19515): preprotein translocase subunit SecE [K03073]
  secG (KA713_03590): preprotein translocase subunit SecG [K03075]
  secY (KA713_12140): preprotein translocase subunit SecY [K03076]
  ffh (KA713_06845): signal recognition particle subunit SRP54 [K03106; EC 3.6.5.4]
  ftsY (KA713_12940): fused signal recognition particle receptor [K03110]
  yajC (KA713_13845): preprotein translocase subunit YajC [K03210]
  ribD (KA713_12645): diaminohydroxyphosphoribosylaminopyrimidine deaminase / 5-amino-6-(5-phosphoribosylamino)uracil reductase [K11752; EC 3.5.4.26, 1.1.1.193]
  secDF (KA713_18770): SecD/SecF fusion protein [K12257]
  KA713_16695: HlyD family efflux transporter periplasmic adaptor subunit [K20345]
